RNA processing > pre-mRNA splicing > U2-type-intron-specific major spliceosome > U1 small nuclear ribonucleoprotein particle (snRNP) > accessory protein activities > pre-mRNA-processing protein (PRP39)
Oryza sativa ssp. japonica, MapMan bin assignment (PLAZA 5.0)

Identifier: 16.2.1.1.5.3
Parent bin: RNA processing > pre-mRNA splicing > U2-type-intron-specific major spliceosome > U1 small nuclear ribonucleoprotein particle (snRNP) > accessory protein activities

Genes assigned to this bin (2):
- LOC4332022 (pre-mRNA-processing factor 39-1)
- LOC4345436 (pre-mRNA-processing factor 39-2)
